Organism: Acinetobacter brisouii CIP 110357. Proteins placed by automatic annotation (unreviewed entries).

Sub-pathway: (S)-dihydroorotate from bicarbonate
Step 1 of 3: carbamoyl-phosphate synthase (glutamine-hydrolyzing) (EC 6.3.5.5); glutaminase (EC 3.5.1.2). Genes: carA (P255_00672, V2UV43)
  hydrogencarbonate + L-glutamine + 2 ATP + H2O = carbamoyl phosphate + L-glutamate + 2 ADP + phosphate + 2 H(+) [RHEA:18633]
  L-glutamine + H2O = L-glutamate + NH4(+) [RHEA:15889]
Step 1 of 3: carbamoyl-phosphate synthase (glutamine-hydrolyzing) (EC 6.3.5.5); carbamoyl-phosphate synthase (ammonia) (EC 6.3.4.16). Genes: carB (P255_00671, V2VXP3)
  hydrogencarbonate + L-glutamine + 2 ATP + H2O = carbamoyl phosphate + L-glutamate + 2 ADP + phosphate + 2 H(+) [RHEA:18633]
  hydrogencarbonate + NH4(+) + 2 ATP = carbamoyl phosphate + 2 ADP + phosphate + 2 H(+) [RHEA:18029]
Step 2 of 3: aspartate carbamoyltransferase (EC 2.1.3.2). Genes: pyrB (P255_00932, V2UW07)
  carbamoyl phosphate + L-aspartate = N-carbamoyl-L-aspartate + phosphate + H(+) [RHEA:20013]
Step 3 of 3: dihydroorotase (EC 3.5.2.3). Genes: pyrC (P255_00715, V2UV83)
  (S)-dihydroorotate + H2O = N-carbamoyl-L-aspartate + H(+) [RHEA:24296]

Sub-pathway: orotate from (S)-dihydroorotate (quinone route)
Step 1 of 1: dihydroorotate dehydrogenase (quinone) (EC 1.3.5.2). Genes: pyrD (P255_01632, V2UR90)
  (S)-dihydroorotate + a quinone = orotate + a quinol [RHEA:30187]

Sub-pathway: UMP from orotate
Step 1 of 2: orotate phosphoribosyltransferase (EC 2.4.2.10). Genes: pyrE (P255_02473, V2UPE0)
  orotidine 5'-phosphate + diphosphate = orotate + 5-phospho-alpha-D-ribose 1-diphosphate [RHEA:10380]
Step 2 of 2: orotidine-5'-phosphate decarboxylase (EC 4.1.1.23). Genes: pyrF (P255_01119, V2UC14)
  orotidine 5'-phosphate + H(+) = UMP + CO2 [RHEA:11596]

Pathway: UMP biosynthesis via de novo pathway (pyrimidine metabolism) in Acinetobacter brisouii CIP 110357.
